Organism: Maribacter stanieri. Proteins placed by automatic annotation (unreviewed entries).

Sub-pathway: heme O from protoheme
Step 1 of 1: heme o synthase (EC 2.5.1.141). Genes: ctaB (SAMN04488010_1347, A0A1I6I9U1)
  heme b + (2E,6E)-farnesyl diphosphate + H2O = Fe(II)-heme o + diphosphate [RHEA:28070]

Pathway: heme O biosynthesis (porphyrin-containing compound metabolism) in Maribacter stanieri.
